Plant polysaccharide degradation in Klebsiella michiganensis FDAARGOS 66
Subsystem of AGORA2 Klebsiella michiganensis FDAARGOS 66, a genome-scale metabolic model of Klebsiella michiganensis FDAARGOS 66, version 2.01. It holds 3 reactions and 2 genes.
Reactions are grouped by the subsystem they have in other AGORA2 strains.

- Water + Melibiose => D-Galactose + D-glucose in the cytoplasm. a-galactosidase (melibiose) (EC 3.2.1.22), encoded by Klebsiella_michiganensis_FDAARGOS_66__.RAST.CDS.4107 or Klebsiella_michiganensis_FDAARGOS_66__.RAST.CDS.2001.
- Water + Stachyose <=> D-Galactose + Raffinose in the cytoplasm. a-galactosidase (stachyose) (EC 3.2.1.22), encoded by Klebsiella_michiganensis_FDAARGOS_66__.RAST.CDS.2001 or Klebsiella_michiganensis_FDAARGOS_66__.RAST.CDS.4107.
- Water + Raffinose => D-Galactose + Sucrose in the cytoplasm. Raffinose galactohydrolase (EC 3.2.1.22), encoded by Klebsiella_michiganensis_FDAARGOS_66__.RAST.CDS.4107 or Klebsiella_michiganensis_FDAARGOS_66__.RAST.CDS.2001.